One subsystem of Model Exported from COBRA Toolbox (emilpaulitz/PCM), a genome-scale metabolic model of Adiantum capillus-veneris: 5 reactions and 12 genes.

1. alpha-D-Glucose 6-phosphate ketol-isomerase, EC 5.3.1.9
   alpha-D-Glucose 6-phosphate <-> D-Fructose 6-phosphate  (chloroplast)
   Genes: LOC147445166 [GOP47_0013977] or lcl_JABFUD020000005.1_prot_KAI5079828.1_799

2. UDP-glucose:D-fructose-6-phosphate 2-alpha-D-glucosyltransferase, EC 2.4.1.14
   UDP-Glucose + D-Fructose 6-phosphate -> Uridine diphosphate + H+, proton + Sucrose 6'-phosphate  (chloroplast)
   Genes: Potri.018G124700 or Potri.018G025100 or Potri.006G064300 or Potri.017G057800 or Potri.013G095500 or Potri.001G317600
   Note: Evidence and GPR from Uniprot or BRENDA

3. ATP:D-glucose 6-phosphotransferase, EC 2.7.1.1, 2.7.1.2
   Adenosine 5-triphosphate + Glucose + H+, proton -> Adenosine 5-diphosphate + D-Glucose 6-phosphate  (chloroplast)
   Genes: LOC147456837 [GOP47_0004767]

4. alpha-D-glucose 1,6-phosphomutase, EC 5.4.2.2
   2 H+, proton + Glucose 1-phosphate <-> D-Glucose 6-phosphate  (chloroplast)

5. sucrose-6F-phosphate phosphohydrolase, EC 3.1.3.24
   H2O, water + Sucrose 6'-phosphate -> Orthophosphate + 2 H+, proton + Sucrose  (chloroplast)
   Genes: Potri.006G199800 or Potri.008G013300 or Potri.016G066100
   Note: Evidence and GPR from Uniprot or BRENDA

Subsystem: MetaCyc:sucrose biosynthesis II